One subsystem of EMBL GEMs Arthrobacter agilis 4041, a genome-scale metabolic model of Arthrobacter agilis 4041: 9 reactions and 11 genes.
The model file names no subsystems; reactions are grouped by the subsystem or pathway that their identifiers have in BiGG, VMH, KEGG or MetaCyc, so a group may be only a fragment of its pathway.

reaction | equation | compartment | EC | gene rule | PMID
Alanyl aminopeptidase (cys-gly) | Cys-Gly + H2O -> L-Cysteine + Glycine | cytosol | 3.4.13.18 | WP_087073873.1 or WP_087076181.1 or WP_087077186.1 | -
Cysteine transaminase | 2-Oxoglutarate + L-Cysteine <-> L-Glutamate + Mercaptopyruvate | cytosol | 2.6.1.3 | WP_087077283.1 | -
Sulfate adenyltransferase | ATP + GTP + H2O + Sulfate -> Adenosine 5'-phosphosulfate + GDP + Phosphate + Diphosphate | cytosol | 2.7.7.4 | WP_087076901.1 | -
Adenylyl-sulfate kinase | Adenosine 5'-phosphosulfate + ATP -> ADP + H+ + 3'-Phosphoadenylyl sulfate | cytosol | 2.7.1.25 | WP_087075509.1 | -
Phosphoadenylyl-sulfate reductase (thioredoxin) | 3'-Phosphoadenylyl sulfate + Reduced thioredoxin -> 2 H+ + Adenosine 3',5'-bisphosphate + Sulfite + Oxidized thioredoxin | cytosol | 1.8.4.8 | WP_087072429.1 | -
3',5'-bisphosphate nucleotidase | H2O + Adenosine 3',5'-bisphosphate -> AMP + Phosphate | cytosol | 3.1.3.7 | - | -
Sulfite reductase  NADPH2 | 5 H+ + 3 Nicotinamide adenine dinucleotide phosphate - reduced + Sulfite -> 3 H2O + Hydrogen sulfide + 3 Nicotinamide adenine dinucleotide phosphate | cytosol | 1.8.1.2 | - | -
Cysteine synthase | O-Acetyl-L-serine + Hydrogen sulfide -> Acetate + L-Cysteine + H+ | cytosol | 2.5.1.65 | WP_087072800.1 or WP_087075945.1 or WP_087076309.1 | -
Serine O-acetyltransferase | Acetyl-CoA + L-Serine <-> O-Acetyl-L-serine + Coenzyme A | cytosol | 2.3.1.30 | WP_087075947.1 | -

Subsystem: Cysteine Metabolism